Organism: Nostoc cycadae WK-1. Proteins placed by automatic annotation (unreviewed entries).

Sub-pathway: L-histidine from 5-phospho-alpha-D-ribose 1-diphosphate
Step 1 of 9: ATP phosphoribosyltransferase (EC 2.4.2.17). Genes: hisG (NCWK1_2031, A0A2H6LGC9)
  1-(5-phospho-beta-D-ribosyl)-ATP + diphosphate = 5-phospho-alpha-D-ribose 1-diphosphate + ATP [RHEA:18473]
Step 3 of 9: phosphoribosyl-AMP cyclohydrolase (EC 3.5.4.19); phosphoribosyl-ATP diphosphatase (EC 3.6.1.31). Genes: hisI (NCWK1_2360, A0A2H6LH93)
  1-(5-phospho-beta-D-ribosyl)-5'-AMP + H2O = 1-(5-phospho-beta-D-ribosyl)-5-[(5-phospho-beta-D-ribosylamino)methylideneamino]imidazole-4-carboxamide [RHEA:20049]
  1-(5-phospho-beta-D-ribosyl)-ATP + H2O = 1-(5-phospho-beta-D-ribosyl)-5'-AMP + diphosphate + H(+) [RHEA:22828]
Step 4 of 9: 1-(5-phosphoribosyl)-5-[(5-phosphoribosylamino)methylideneamino]imidazole-4-carboxamide isomerase (EC 5.3.1.16). Genes: hisA (NCWK1_3072, A0A2H6LJC0)
  1-(5-phospho-beta-D-ribosyl)-5-[(5-phospho-beta-D-ribosylamino)methylideneamino]imidazole-4-carboxamide = 5-[(5-phospho-1-deoxy-D-ribulos-1-ylimino)methylamino]-1-(5-phospho-beta-D-ribosyl)imidazole-4-carboxamide [RHEA:15469]
Step 5 of 9: imidazole glycerol-phosphate synthase (EC 4.3.2.10). Genes: hisF (NCWK1_3682, A0A2H6LL88)
  5-[(5-phospho-1-deoxy-D-ribulos-1-ylimino)methylamino]-1-(5-phospho-beta-D-ribosyl)imidazole-4-carboxamide + L-glutamine = D-erythro-1-(imidazol-4-yl)glycerol 3-phosphate + 5-amino-1-(5-phospho-beta-D-ribosyl)imidazole-4-carboxamide + L-glutamate + H(+) [RHEA:24793]
Step 5 of 9: imidazole glycerol-phosphate synthase (EC 4.3.2.10); glutaminase (EC 3.5.1.2). Genes: hisH (NCWK1_1733, A0A2H6LFJ1)
  5-[(5-phospho-1-deoxy-D-ribulos-1-ylimino)methylamino]-1-(5-phospho-beta-D-ribosyl)imidazole-4-carboxamide + L-glutamine = D-erythro-1-(imidazol-4-yl)glycerol 3-phosphate + 5-amino-1-(5-phospho-beta-D-ribosyl)imidazole-4-carboxamide + L-glutamate + H(+) [RHEA:24793]
  L-glutamine + H2O = L-glutamate + NH4(+) [RHEA:15889]
Step 6 of 9: imidazoleglycerol-phosphate dehydratase (EC 4.2.1.19). Genes: hisB (NCWK1_3647, A0A2H6LKZ6)
  D-erythro-1-(imidazol-4-yl)glycerol 3-phosphate = 3-(imidazol-4-yl)-2-oxopropyl phosphate + H2O [RHEA:11040]
Step 7 of 9: histidinol-phosphate transaminase (EC 2.6.1.9). Genes: hisC (NCWK1_1785, A0A2H6LFN5), hisC (NCWK1_3822, A0A2H6LLG2)
  L-histidinol phosphate + 2-oxoglutarate = 3-(imidazol-4-yl)-2-oxopropyl phosphate + L-glutamate [RHEA:23744]
Step 9 of 9: histidinol dehydrogenase (EC 1.1.1.23). Genes: hisD (NCWK1_2766, A0A2H6LIN8), hisD (NCWK1_5073, A0A2H6LQ01)
  L-histidinol + 2 NAD(+) + H2O = L-histidine + 2 NADH + 3 H(+) [RHEA:20641]

Not placed at a step:
Other members. Genes: hisZ (NCWK1_0475, A0A2H6LC90)

Pathway: L-histidine biosynthesis (amino-acid biosynthesis) in Nostoc cycadae WK-1.
